Organism: Oryza sativa Japonica Group
Source: PlantRegMap (part 6 of 7)

Genes with the motif in their promoter, continued:
LOC_Os08g40100, LOC_Os08g40110, LOC_Os08g40120, LOC_Os08g40140, LOC_Os08g40170, LOC_Os08g40230, LOC_Os08g40240, LOC_Os08g40250, LOC_Os08g40350, LOC_Os08g40370, LOC_Os08g40410, LOC_Os08g40510, LOC_Os08g40555, LOC_Os08g40630, LOC_Os08g40720, LOC_Os08g40750, LOC_Os08g40770, LOC_Os08g40780, LOC_Os08g40800, LOC_Os08g40810, LOC_Os08g40820, LOC_Os08g40910, LOC_Os08g40919, LOC_Os08g40960, LOC_Os08g41000,
LOC_Os08g41100, LOC_Os08g41110, LOC_Os08g41190, LOC_Os08g41220, LOC_Os08g41260, LOC_Os08g41300, LOC_Os08g41320, LOC_Os08g41340, LOC_Os08g41410, LOC_Os08g41420, LOC_Os08g41480, LOC_Os08g41540, LOC_Os08g41590, LOC_Os08g41630, LOC_Os08g41710, LOC_Os08g41740, LOC_Os08g41790, LOC_Os08g41810, LOC_Os08g41840, LOC_Os08g41860, LOC_Os08g41900, LOC_Os08g41910, LOC_Os08g41920, LOC_Os08g41930, LOC_Os08g41980,
LOC_Os08g42040, LOC_Os08g42140, LOC_Os08g42170, LOC_Os08g42180, LOC_Os08g42380, LOC_Os08g42390, LOC_Os08g42430, LOC_Os08g42530, LOC_Os08g42540, LOC_Os08g42550, LOC_Os08g42650, LOC_Os08g42680, LOC_Os08g42690, LOC_Os08g42810, LOC_Os08g42820, LOC_Os08g42890, LOC_Os08g42910, LOC_Os08g42920, LOC_Os08g42950, LOC_Os08g43040, LOC_Os08g43120, LOC_Os08g43200, LOC_Os08g43310, LOC_Os08g43360, LOC_Os08g43480,
LOC_Os08g43500, LOC_Os08g43550, LOC_Os08g43570, LOC_Os08g43630, LOC_Os08g43690, LOC_Os08g43730, LOC_Os08g44015, LOC_Os08g44030, LOC_Os08g44040, LOC_Os08g44080, LOC_Os08g44190, LOC_Os08g44210, LOC_Os08g44220, LOC_Os08g44280, LOC_Os08g44310, LOC_Os08g44380, LOC_Os08g44410, LOC_Os08g44420, LOC_Os08g44440, LOC_Os08g44450, LOC_Os08g44480, LOC_Os08g44500, LOC_Os08g44520, LOC_Os08g44560, LOC_Os08g44570,
LOC_Os08g44650, LOC_Os08g44660, LOC_Os08g44890, LOC_Os08g44960, LOC_Os08g44980, LOC_Os08g45040, LOC_Os08g45050, LOC_Os08g45120, LOC_Os08g45130, LOC_Os08g45140, LOC_Os08g45190, LOC_Os08g45270, LOC_Os09g01050, LOC_Os09g01280, LOC_Os09g01330, LOC_Os09g01410, LOC_Os09g01510, LOC_Os09g01530, LOC_Os09g01540, LOC_Os09g01580, LOC_Os09g01590, LOC_Os09g01660, LOC_Os09g01670, LOC_Os09g01680, LOC_Os09g01800,
LOC_Os09g01810, LOC_Os09g01900, LOC_Os09g01940, LOC_Os09g02070, LOC_Os09g02200, LOC_Os09g02230, LOC_Os09g02300, LOC_Os09g02330, LOC_Os09g02350, LOC_Os09g02370, LOC_Os09g02400, LOC_Os09g02490, LOC_Os09g02530, LOC_Os09g02630, LOC_Os09g02640, LOC_Os09g02680, LOC_Os09g02690, LOC_Os09g02870, LOC_Os09g02900, LOC_Os09g03110, LOC_Os09g03130, LOC_Os09g03210, LOC_Os09g03330, LOC_Os09g03480, LOC_Os09g03540,
LOC_Os09g03650, LOC_Os09g03740, LOC_Os09g03780, LOC_Os09g03790, LOC_Os09g03830, LOC_Os09g03850, LOC_Os09g03880, LOC_Os09g03980, LOC_Os09g04070, LOC_Os09g04120, LOC_Os09g04130, LOC_Os09g04360, LOC_Os09g04410, LOC_Os09g04450, LOC_Os09g04460, LOC_Os09g04480, LOC_Os09g04490, LOC_Os09g04500, LOC_Os09g04720, LOC_Os09g04850, LOC_Os09g05040, LOC_Os09g06310, LOC_Os09g06330, LOC_Os09g06450, LOC_Os09g06810,
LOC_Os09g06880, LOC_Os09g06990, LOC_Os09g07040, LOC_Os09g07090, LOC_Os09g07110, LOC_Os09g07120, LOC_Os09g07150, LOC_Os09g07330, LOC_Os09g07440, LOC_Os09g07480, LOC_Os09g07530, LOC_Os09g07570, LOC_Os09g07614, LOC_Os09g07750, LOC_Os09g07770, LOC_Os09g07780, LOC_Os09g07850, LOC_Os09g07890, LOC_Os09g08000, LOC_Os09g08180, LOC_Os09g08190, LOC_Os09g08330, LOC_Os09g08400, LOC_Os09g08430, LOC_Os09g08470,
LOC_Os09g08520, LOC_Os09g08580, LOC_Os09g08620, LOC_Os09g08640, LOC_Os09g08810, LOC_Os09g08820, LOC_Os09g09170, LOC_Os09g09210, LOC_Os09g09220, LOC_Os09g09250, LOC_Os09g09310, LOC_Os09g09360, LOC_Os09g09430, LOC_Os09g09450, LOC_Os09g09460, LOC_Os09g09580, LOC_Os09g09760, LOC_Os09g09790, LOC_Os09g09860, LOC_Os09g09930, LOC_Os09g09940, LOC_Os09g09960, LOC_Os09g10000, LOC_Os09g10020, LOC_Os09g10080,
LOC_Os09g10250, LOC_Os09g10290, LOC_Os09g10600, LOC_Os09g10610, LOC_Os09g10620, LOC_Os09g10630, LOC_Os09g10860, LOC_Os09g10910, LOC_Os09g10950, LOC_Os09g10960, LOC_Os09g10970, LOC_Os09g11030, LOC_Os09g11130, LOC_Os09g11180, LOC_Os09g11210, LOC_Os09g11240, LOC_Os09g11250, LOC_Os09g11310, LOC_Os09g11320, LOC_Os09g11350, LOC_Os09g11410, LOC_Os09g11440, LOC_Os09g11500, LOC_Os09g11630, LOC_Os09g11710,
LOC_Os09g11800, LOC_Os09g11840, LOC_Os09g11910, LOC_Os09g12020, LOC_Os09g12080, LOC_Os09g12130, LOC_Os09g12150, LOC_Os09g12180, LOC_Os09g12270, LOC_Os09g12350, LOC_Os09g12390, LOC_Os09g12500, LOC_Os09g12510, LOC_Os09g12540, LOC_Os09g12560, LOC_Os09g12580, LOC_Os09g12600, LOC_Os09g12620, LOC_Os09g12640, LOC_Os09g12800, LOC_Os09g12820, LOC_Os09g12900, LOC_Os09g12920, LOC_Os09g13100, LOC_Os09g13110,
LOC_Os09g13180, LOC_Os09g13230, LOC_Os09g13360, LOC_Os09g13490, LOC_Os09g13600, LOC_Os09g13680, LOC_Os09g13700, LOC_Os09g13760, LOC_Os09g13850, LOC_Os09g13910, LOC_Os09g14050, LOC_Os09g14160, LOC_Os09g14170, LOC_Os09g14240, LOC_Os09g14320, LOC_Os09g14400, LOC_Os09g14614, LOC_Os09g14680, LOC_Os09g14750, LOC_Os09g14780, LOC_Os09g14820, LOC_Os09g14830, LOC_Os09g14860, LOC_Os09g14880, LOC_Os09g14890,
LOC_Os09g15150, LOC_Os09g15290, LOC_Os09g15310, LOC_Os09g15320, LOC_Os09g15389, LOC_Os09g15400, LOC_Os09g15510, LOC_Os09g15520, LOC_Os09g15530, LOC_Os09g15540, LOC_Os09g15590, LOC_Os09g15620, LOC_Os09g15680, LOC_Os09g15720, LOC_Os09g15740, LOC_Os09g15750, LOC_Os09g15800, LOC_Os09g15810, LOC_Os09g15830, LOC_Os09g15880, LOC_Os09g15970, LOC_Os09g15980, LOC_Os09g16010, LOC_Os09g16070, LOC_Os09g16090,
LOC_Os09g16140, LOC_Os09g16160, LOC_Os09g16230, LOC_Os09g16350, LOC_Os09g16370, LOC_Os09g16380, LOC_Os09g16420, LOC_Os09g16480, LOC_Os09g16610, LOC_Os09g16660, LOC_Os09g16710, LOC_Os09g16720, LOC_Os09g16800, LOC_Os09g16870, LOC_Os09g16910, LOC_Os09g16920, LOC_Os09g16940, LOC_Os09g16990, LOC_Os09g17000, LOC_Os09g17040, LOC_Os09g17130, LOC_Os09g17200, LOC_Os09g17270, LOC_Os09g17440, LOC_Os09g17510,
LOC_Os09g17620, LOC_Os09g17680, LOC_Os09g17700, LOC_Os09g17750, LOC_Os09g17760, LOC_Os09g17780, LOC_Os09g18040, LOC_Os09g18320, LOC_Os09g18400, LOC_Os09g19136, LOC_Os09g19150, LOC_Os09g19380, LOC_Os09g19390, LOC_Os09g19420, LOC_Os09g19540, LOC_Os09g19580, LOC_Os09g19600, LOC_Os09g19700, LOC_Os09g19750, LOC_Os09g19760, LOC_Os09g19780, LOC_Os09g19800, LOC_Os09g19830, LOC_Os09g19880, LOC_Os09g19900,
LOC_Os09g19910, LOC_Os09g19920, LOC_Os09g19950, LOC_Os09g19980, LOC_Os09g19990, LOC_Os09g20110, LOC_Os09g20270, LOC_Os09g20300, LOC_Os09g20340, LOC_Os09g20360, LOC_Os09g20390, LOC_Os09g20410, LOC_Os09g20420, LOC_Os09g20430, LOC_Os09g20510, LOC_Os09g20530, LOC_Os09g20540, LOC_Os09g20550, LOC_Os09g20560, LOC_Os09g20570, LOC_Os09g20590, LOC_Os09g20600, LOC_Os09g20650, LOC_Os09g20660, LOC_Os09g20700,
LOC_Os09g20740, LOC_Os09g20760, LOC_Os09g20790, LOC_Os09g20800, LOC_Os09g20810, LOC_Os09g20820, LOC_Os09g20840, LOC_Os09g20910, LOC_Os09g20970, LOC_Os09g21040, LOC_Os09g21050, LOC_Os09g21100, LOC_Os09g21110, LOC_Os09g21120, LOC_Os09g21150, LOC_Os09g21160, LOC_Os09g21170, LOC_Os09g21240, LOC_Os09g21260, LOC_Os09g21270, LOC_Os09g21410, LOC_Os09g21500, LOC_Os09g21510, LOC_Os09g21530, LOC_Os09g21590,
LOC_Os09g21600, LOC_Os09g21630, LOC_Os09g21660, LOC_Os09g21670, LOC_Os09g21720, LOC_Os09g21780, LOC_Os09g21830, LOC_Os09g21840, LOC_Os09g21860, LOC_Os09g21910, LOC_Os09g21960, LOC_Os09g22000, LOC_Os09g22140, LOC_Os09g22220, LOC_Os09g22490, LOC_Os09g23084, LOC_Os09g23170, LOC_Os09g23180, LOC_Os09g23290, LOC_Os09g23370, LOC_Os09g23480, LOC_Os09g23630, LOC_Os09g23690, LOC_Os09g23700, LOC_Os09g23730,
LOC_Os09g23740, LOC_Os09g23850, LOC_Os09g23894, LOC_Os09g23980, LOC_Os09g23990, LOC_Os09g24170, LOC_Os09g24220, LOC_Os09g24260, LOC_Os09g24300, LOC_Os09g24320, LOC_Os09g24440, LOC_Os09g24480, LOC_Os09g24500, LOC_Os09g24550, LOC_Os09g24640, LOC_Os09g24670, LOC_Os09g24680, LOC_Os09g24690, LOC_Os09g24840, LOC_Os09g24850, LOC_Os09g24890, LOC_Os09g24900, LOC_Os09g25040, LOC_Os09g25050, LOC_Os09g25110,
LOC_Os09g25150, LOC_Os09g25220, LOC_Os09g25240, LOC_Os09g25310, LOC_Os09g25314, LOC_Os09g25370, LOC_Os09g25470, LOC_Os09g25480, LOC_Os09g25490, LOC_Os09g25580, LOC_Os09g25600, LOC_Os09g25640, LOC_Os09g25700, LOC_Os09g25770, LOC_Os09g25810, LOC_Os09g25890, LOC_Os09g25900, LOC_Os09g25910, LOC_Os09g25945, LOC_Os09g25950, LOC_Os09g26010, LOC_Os09g26040, LOC_Os09g26050, LOC_Os09g26110, LOC_Os09g26130,
LOC_Os09g26170, LOC_Os09g26190, LOC_Os09g26230, LOC_Os09g26240, LOC_Os09g26250, LOC_Os09g26270, LOC_Os09g26300, LOC_Os09g26360, LOC_Os09g26380, LOC_Os09g26400, LOC_Os09g26430, LOC_Os09g26470, LOC_Os09g26490, LOC_Os09g26580, LOC_Os09g26610, LOC_Os09g26650, LOC_Os09g26760, LOC_Os09g26800, LOC_Os09g26900, LOC_Os09g27040, LOC_Os09g27140, LOC_Os09g27200, LOC_Os09g27210, LOC_Os09g27240, LOC_Os09g27250,
LOC_Os09g27270, LOC_Os09g27380, LOC_Os09g27390, LOC_Os09g27460, LOC_Os09g27540, LOC_Os09g27550, LOC_Os09g27570, LOC_Os09g27610, LOC_Os09g27640, LOC_Os09g27850, LOC_Os09g27860, LOC_Os09g27900, LOC_Os09g28050, LOC_Os09g28100, LOC_Os09g28190, LOC_Os09g28200, LOC_Os09g28320, LOC_Os09g28410, LOC_Os09g28489, LOC_Os09g28560, LOC_Os09g28610, LOC_Os09g28710, LOC_Os09g28750, LOC_Os09g28810, LOC_Os09g28820,
LOC_Os09g28850, LOC_Os09g28940, LOC_Os09g29050, LOC_Os09g29060, LOC_Os09g29080, LOC_Os09g29090, LOC_Os09g29150, LOC_Os09g29170, LOC_Os09g29350, LOC_Os09g29370, LOC_Os09g29500, LOC_Os09g29550, LOC_Os09g29570, LOC_Os09g29630, LOC_Os09g29680, LOC_Os09g29750, LOC_Os09g29760, LOC_Os09g29790, LOC_Os09g29800, LOC_Os09g29910, LOC_Os09g29940, LOC_Os09g29960, LOC_Os09g29970, LOC_Os09g29990, LOC_Os09g30000,
LOC_Os09g30020, LOC_Os09g30030, LOC_Os09g30060, LOC_Os09g30140, LOC_Os09g30170, LOC_Os09g30190, LOC_Os09g30200, LOC_Os09g30290, LOC_Os09g30466, LOC_Os09g30478, LOC_Os09g30498, LOC_Os09g30990, LOC_Os09g31031, LOC_Os09g31060, LOC_Os09g31140, LOC_Os09g31180, LOC_Os09g31190, LOC_Os09g31210, LOC_Os09g31300, LOC_Os09g31434, LOC_Os09g31438, LOC_Os09g31450, LOC_Os09g31462, LOC_Os09g31490, LOC_Os09g31498,
LOC_Os09g31518, LOC_Os09g31950, LOC_Os09g31990, LOC_Os09g32020, LOC_Os09g32025, LOC_Os09g32040, LOC_Os09g32050, LOC_Os09g32080, LOC_Os09g32169, LOC_Os09g32274, LOC_Os09g32300, LOC_Os09g32350, LOC_Os09g32360, LOC_Os09g32370, LOC_Os09g32380, LOC_Os09g32430, LOC_Os09g32470, LOC_Os09g32500, LOC_Os09g32520, LOC_Os09g32540, LOC_Os09g32550, LOC_Os09g32570, LOC_Os09g32590, LOC_Os09g32660, LOC_Os09g32690,
LOC_Os09g32710, LOC_Os09g32750, LOC_Os09g32850, LOC_Os09g32860, LOC_Os09g32880, LOC_Os09g32890, LOC_Os09g32920, LOC_Os09g32930, LOC_Os09g32944, LOC_Os09g32968, LOC_Os09g32972, LOC_Os09g32976, LOC_Os09g33480, LOC_Os09g33540, LOC_Os09g33559, LOC_Os09g33710, LOC_Os09g33770, LOC_Os09g33820, LOC_Os09g33920, LOC_Os09g33992, LOC_Os09g34000, LOC_Os09g34010, LOC_Os09g34100, LOC_Os09g34120, LOC_Os09g34130,
LOC_Os09g34214, LOC_Os09g34240, LOC_Os09g34330, LOC_Os09g34340, LOC_Os09g34847, LOC_Os09g34910, LOC_Os09g34950, LOC_Os09g34980, LOC_Os09g35000, LOC_Os09g35640, LOC_Os09g35670, LOC_Os09g35740, LOC_Os09g35750, LOC_Os09g35770, LOC_Os09g35800, LOC_Os09g35830, LOC_Os09g35960, LOC_Os09g35970, LOC_Os09g36120, LOC_Os09g36180, LOC_Os09g36200, LOC_Os09g36220, LOC_Os09g36230, LOC_Os09g36250, LOC_Os09g36290,
LOC_Os09g36370, LOC_Os09g36420, LOC_Os09g36440, LOC_Os09g36500, LOC_Os09g36540, LOC_Os09g36550, LOC_Os09g36619, LOC_Os09g36640, LOC_Os09g36690, LOC_Os09g36710, LOC_Os09g36810, LOC_Os09g36820, LOC_Os09g36830, LOC_Os09g36840, LOC_Os09g36870, LOC_Os09g36890, LOC_Os09g36900, LOC_Os09g36930, LOC_Os09g36950, LOC_Os09g36976, LOC_Os09g36982, LOC_Os09g37006, LOC_Os09g37012, LOC_Os09g37080, LOC_Os09g37170,
LOC_Os09g37200, LOC_Os09g37360, LOC_Os09g37446, LOC_Os09g37452, LOC_Os09g37540, LOC_Os09g37570, LOC_Os09g37580, LOC_Os09g37600, LOC_Os09g37680, LOC_Os09g37770, LOC_Os09g37790, LOC_Os09g37830, LOC_Os09g37890, LOC_Os09g37910, LOC_Os09g37949, LOC_Os09g38020, LOC_Os09g38060, LOC_Os09g38150, LOC_Os09g38310, LOC_Os09g38340, LOC_Os09g38400, LOC_Os09g38510, LOC_Os09g38530, LOC_Os09g38600, LOC_Os09g38680,
LOC_Os09g38720, LOC_Os09g38750, LOC_Os09g38755, LOC_Os09g38800, LOC_Os09g38890, LOC_Os09g39120, LOC_Os09g39130, LOC_Os09g39160, LOC_Os09g39170, LOC_Os09g39220, LOC_Os09g39260, LOC_Os09g39290, LOC_Os09g39334, LOC_Os09g39390, LOC_Os09g39520, LOC_Os09g39590, LOC_Os09g39594, LOC_Os09g39640, LOC_Os09g39660, LOC_Os09g39700, LOC_Os09g39754, LOC_Os09g39810, LOC_Os09g39900, LOC_Os09g39950, LOC_Os09g39960,
LOC_Os09g39970, LOC_Os09g40040, LOC_Os10g01070, LOC_Os10g01150, LOC_Os10g01180, LOC_Os10g01250, LOC_Os10g01430, LOC_Os10g01450, LOC_Os10g01460, LOC_Os10g01520, LOC_Os10g01540, LOC_Os10g01710, LOC_Os10g01730, LOC_Os10g01800, LOC_Os10g01870, LOC_Os10g01970, LOC_Os10g02050, LOC_Os10g02270, LOC_Os10g02340, LOC_Os10g02400, LOC_Os10g02450, LOC_Os10g02610, LOC_Os10g02650, LOC_Os10g02780, LOC_Os10g02860,
LOC_Os10g02900, LOC_Os10g02940, LOC_Os10g03300, LOC_Os10g03370, LOC_Os10g03430, LOC_Os10g03540, LOC_Os10g03610, LOC_Os10g03630, LOC_Os10g03720, LOC_Os10g03800, LOC_Os10g03840, LOC_Os10g03920, LOC_Os10g03960, LOC_Os10g04010, LOC_Os10g04050, LOC_Os10g04074, LOC_Os10g04240, LOC_Os10g04600, LOC_Os10g04610, LOC_Os10g04770, LOC_Os10g04850, LOC_Os10g05050, LOC_Os10g05120, LOC_Os10g05150, LOC_Os10g05180,
LOC_Os10g05200, LOC_Os10g05210, LOC_Os10g05220, LOC_Os10g05240, LOC_Os10g05270, LOC_Os10g05430, LOC_Os10g05450, LOC_Os10g05500, LOC_Os10g05530, LOC_Os10g05710, LOC_Os10g05730, LOC_Os10g05800, LOC_Os10g05890, LOC_Os10g05900, LOC_Os10g05940, LOC_Os10g06330, LOC_Os10g06510, LOC_Os10g06540, LOC_Os10g06600, LOC_Os10g06650, LOC_Os10g06670, LOC_Os10g06690, LOC_Os10g06700, LOC_Os10g06730, LOC_Os10g06740,
LOC_Os10g06760, LOC_Os10g06810, LOC_Os10g06890, LOC_Os10g06900, LOC_Os10g06939, LOC_Os10g07080, LOC_Os10g07114, LOC_Os10g07120, LOC_Os10g07130, LOC_Os10g07270, LOC_Os10g07280, LOC_Os10g07310, LOC_Os10g07340, LOC_Os10g07430, LOC_Os10g07440, LOC_Os10g07450, LOC_Os10g07460, LOC_Os10g07546, LOC_Os10g07552, LOC_Os10g07554, LOC_Os10g07966, LOC_Os10g08002, LOC_Os10g08120, LOC_Os10g08130, LOC_Os10g08160,
LOC_Os10g08240, LOC_Os10g08260, LOC_Os10g08300, LOC_Os10g08400, LOC_Os10g08440, LOC_Os10g08490, LOC_Os10g08500, LOC_Os10g08620, LOC_Os10g08670, LOC_Os10g08680, LOC_Os10g08740, LOC_Os10g08820, LOC_Os10g08879, LOC_Os10g08920, LOC_Os10g08980, LOC_Os10g09150, LOC_Os10g09190, LOC_Os10g09200, LOC_Os10g09550, LOC_Os10g09560, LOC_Os10g09790, LOC_Os10g09820, LOC_Os10g09880, LOC_Os10g09900, LOC_Os10g09910,
LOC_Os10g09950, LOC_Os10g09990, LOC_Os10g10020, LOC_Os10g10080, LOC_Os10g10140, LOC_Os10g10214, LOC_Os10g10260, LOC_Os10g10270, LOC_Os10g10390, LOC_Os10g10450, LOC_Os10g10560, LOC_Os10g10724, LOC_Os10g10820, LOC_Os10g10830, LOC_Os10g10840, LOC_Os10g10890, LOC_Os10g10960, LOC_Os10g11110, LOC_Os10g11150, LOC_Os10g11160, LOC_Os10g11180, LOC_Os10g11320, LOC_Os10g11384, LOC_Os10g11430, LOC_Os10g11630,
LOC_Os10g11640, LOC_Os10g11672, LOC_Os10g11710, LOC_Os10g11770, LOC_Os10g12090, LOC_Os10g12120, LOC_Os10g12140, LOC_Os10g12220, LOC_Os10g12232, LOC_Os10g12320, LOC_Os10g12330, LOC_Os10g12380, LOC_Os10g13390, LOC_Os10g13650, LOC_Os10g13800, LOC_Os10g13870, LOC_Os10g13980, LOC_Os10g13990, LOC_Os10g14030, LOC_Os10g14270, LOC_Os10g14814, LOC_Os10g15060, LOC_Os10g15120, LOC_Os10g15240, LOC_Os10g15340,
LOC_Os10g15360, LOC_Os10g16810, LOC_Os10g16860, LOC_Os10g16890, LOC_Os10g16930, LOC_Os10g17050, LOC_Os10g17110, LOC_Os10g17120, LOC_Os10g17180, LOC_Os10g17230, LOC_Os10g17470, LOC_Os10g17510, LOC_Os10g17520, LOC_Os10g17870, LOC_Os10g17880, LOC_Os10g17940, LOC_Os10g17980, LOC_Os10g18010, LOC_Os10g18026, LOC_Os10g18099, LOC_Os10g18330, LOC_Os10g18500, LOC_Os10g18510, LOC_Os10g18520, LOC_Os10g18620,
LOC_Os10g18660, LOC_Os10g18700, LOC_Os10g18810, LOC_Os10g18840, LOC_Os10g18910, LOC_Os10g19010, LOC_Os10g19080, LOC_Os10g19100, LOC_Os10g19120, LOC_Os10g19150, LOC_Os10g19910, LOC_Os10g20040, LOC_Os10g20060, LOC_Os10g20180, LOC_Os10g20200, LOC_Os10g20210, LOC_Os10g20390, LOC_Os10g20500, LOC_Os10g20640, LOC_Os10g20710, LOC_Os10g20910, LOC_Os10g21170, LOC_Os10g21430, LOC_Os10g21479, LOC_Os10g21540,
LOC_Os10g21550, LOC_Os10g21700, LOC_Os10g21720, LOC_Os10g21790, LOC_Os10g21920, LOC_Os10g21940, LOC_Os10g21970, LOC_Os10g22130, LOC_Os10g22150, LOC_Os10g22170, LOC_Os10g22362, LOC_Os10g22380, LOC_Os10g22394, LOC_Os10g22460, LOC_Os10g22550, LOC_Os10g22610, LOC_Os10g22660, LOC_Os10g22700, LOC_Os10g22760, LOC_Os10g22810, LOC_Os10g22830, LOC_Os10g22840, LOC_Os10g22850, LOC_Os10g22910, LOC_Os10g22930,
LOC_Os10g22960, LOC_Os10g22990, LOC_Os10g23080, LOC_Os10g23100, LOC_Os10g23120, LOC_Os10g23204, LOC_Os10g23230, LOC_Os10g23300, LOC_Os10g23320, LOC_Os10g23840, LOC_Os10g23870, LOC_Os10g23940, LOC_Os10g23980, LOC_Os10g24000, LOC_Os10g24030, LOC_Os10g24070, LOC_Os10g24190, LOC_Os10g24240, LOC_Os10g24250, LOC_Os10g24310, LOC_Os10g24400, LOC_Os10g24580, LOC_Os10g24840, LOC_Os10g24850, LOC_Os10g24860,
LOC_Os10g24880, LOC_Os10g25060, LOC_Os10g25200, LOC_Os10g25210, LOC_Os10g25220, LOC_Os10g25260, LOC_Os10g25300, LOC_Os10g25349, LOC_Os10g25540, LOC_Os10g25590, LOC_Os10g25600, LOC_Os10g25620, LOC_Os10g25660, LOC_Os10g25670, LOC_Os10g25680, LOC_Os10g25800, LOC_Os10g25980, LOC_Os10g26040, LOC_Os10g26100, LOC_Os10g26110, LOC_Os10g26130, LOC_Os10g26145, LOC_Os10g26150, LOC_Os10g26164, LOC_Os10g26180,
LOC_Os10g26220, LOC_Os10g26240, LOC_Os10g26260, LOC_Os10g26270, LOC_Os10g26280, LOC_Os10g26290, LOC_Os10g26340, LOC_Os10g26480, LOC_Os10g26510, LOC_Os10g26590, LOC_Os10g26610, LOC_Os10g26630, LOC_Os10g26650, LOC_Os10g26660, LOC_Os10g26730, LOC_Os10g26850, LOC_Os10g26859, LOC_Os10g27030, LOC_Os10g27060, LOC_Os10g27100, LOC_Os10g27180, LOC_Os10g27190, LOC_Os10g27320, LOC_Os10g27330, LOC_Os10g27350,
LOC_Os10g27360, LOC_Os10g27400, LOC_Os10g27450, LOC_Os10g27470, LOC_Os10g28110, LOC_Os10g28130, LOC_Os10g28210, LOC_Os10g28230, LOC_Os10g28260, LOC_Os10g28280, LOC_Os10g28290, LOC_Os10g28330, LOC_Os10g28520, LOC_Os10g28580, LOC_Os10g28770, LOC_Os10g28820, LOC_Os10g28830, LOC_Os10g28860, LOC_Os10g28990, LOC_Os10g29000, LOC_Os10g29040, LOC_Os10g29060, LOC_Os10g29130, LOC_Os10g29150, LOC_Os10g29274,
LOC_Os10g29320, LOC_Os10g29440, LOC_Os10g29514, LOC_Os10g29580, LOC_Os10g29610, LOC_Os10g29650, LOC_Os10g29660, LOC_Os10g29690, LOC_Os10g29750, LOC_Os10g29810, LOC_Os10g29830, LOC_Os10g29920, LOC_Os10g29940, LOC_Os10g29980, LOC_Os10g30070, LOC_Os10g30130, LOC_Os10g30170, LOC_Os10g30190, LOC_Os10g30200, LOC_Os10g30210, LOC_Os10g30250, LOC_Os10g30270, LOC_Os10g30300, LOC_Os10g30420, LOC_Os10g30510,
LOC_Os10g30580, LOC_Os10g30620, LOC_Os10g30640, LOC_Os10g30660, LOC_Os10g30680, LOC_Os10g30719, LOC_Os10g30750, LOC_Os10g30760, LOC_Os10g30820, LOC_Os10g30870, LOC_Os10g30880, LOC_Os10g30960, LOC_Os10g31000, LOC_Os10g31030, LOC_Os10g31240, LOC_Os10g31300, LOC_Os10g31310, LOC_Os10g31340, LOC_Os10g31520, LOC_Os10g31600, LOC_Os10g31650, LOC_Os10g31700, LOC_Os10g31740, LOC_Os10g31790, LOC_Os10g31880,
LOC_Os10g31900, LOC_Os10g31950, LOC_Os10g31970, LOC_Os10g32050, LOC_Os10g32100, LOC_Os10g32110, LOC_Os10g32150, LOC_Os10g32240, LOC_Os10g32280, LOC_Os10g32300, LOC_Os10g32348, LOC_Os10g32420, LOC_Os10g32470, LOC_Os10g32550, LOC_Os10g32570, LOC_Os10g32580, LOC_Os10g32649, LOC_Os10g32680, LOC_Os10g32690, LOC_Os10g32740, LOC_Os10g32780, LOC_Os10g32790, LOC_Os10g32820, LOC_Os10g32830, LOC_Os10g32850,
LOC_Os10g32880, LOC_Os10g32920, LOC_Os10g32940, LOC_Os10g32990, LOC_Os10g33050, LOC_Os10g33070, LOC_Os10g33240, LOC_Os10g33275, LOC_Os10g33290, LOC_Os10g33420, LOC_Os10g33500, LOC_Os10g33530, LOC_Os10g33600, LOC_Os10g33620, LOC_Os10g33660, LOC_Os10g33710, LOC_Os10g33740, LOC_Os10g33770, LOC_Os10g33780, LOC_Os10g33790, LOC_Os10g33820, LOC_Os10g33840, LOC_Os10g33850, LOC_Os10g33874, LOC_Os10g33910,
LOC_Os10g33954, LOC_Os10g33980, LOC_Os10g34010, LOC_Os10g34030, LOC_Os10g34120, LOC_Os10g34170, LOC_Os10g34180, LOC_Os10g34200, LOC_Os10g34280, LOC_Os10g34310, LOC_Os10g34370, LOC_Os10g34420, LOC_Os10g34430, LOC_Os10g34440, LOC_Os10g34450, LOC_Os10g34470, LOC_Os10g34540, LOC_Os10g34570, LOC_Os10g34602, LOC_Os10g34660, LOC_Os10g34700, LOC_Os10g34710, LOC_Os10g34750, LOC_Os10g34810, LOC_Os10g34820,
LOC_Os10g34884, LOC_Os10g34990, LOC_Os10g35000, LOC_Os10g35010, LOC_Os10g35040, LOC_Os10g35070, LOC_Os10g35090, LOC_Os10g35250, LOC_Os10g35260, LOC_Os10g35270, LOC_Os10g35280, LOC_Os10g35310, LOC_Os10g35320, LOC_Os10g35380, LOC_Os10g35390, LOC_Os10g35424, LOC_Os10g35444, LOC_Os10g35460, LOC_Os10g35520, LOC_Os10g35550, LOC_Os10g35580, LOC_Os10g35650, LOC_Os10g35680, LOC_Os10g35710, LOC_Os10g35720,
LOC_Os10g35730, LOC_Os10g35760, LOC_Os10g35770, LOC_Os10g35940, LOC_Os10g36020, LOC_Os10g36030, LOC_Os10g36070, LOC_Os10g36090, LOC_Os10g36110, LOC_Os10g36250, LOC_Os10g36260, LOC_Os10g36270, LOC_Os10g36320, LOC_Os10g36340, LOC_Os10g36390, LOC_Os10g36470, LOC_Os10g36480, LOC_Os10g36490, LOC_Os10g36510, LOC_Os10g36580, LOC_Os10g36610, LOC_Os10g36703, LOC_Os10g36750, LOC_Os10g36760, LOC_Os10g36860,
LOC_Os10g36972, LOC_Os10g36980, LOC_Os10g37010, LOC_Os10g37060, LOC_Os10g37079, LOC_Os10g37230, LOC_Os10g37400, LOC_Os10g37480, LOC_Os10g37490, LOC_Os10g37580, LOC_Os10g37604, LOC_Os10g37620, LOC_Os10g37640, LOC_Os10g37650, LOC_Os10g37670, LOC_Os10g37680, LOC_Os10g37700, LOC_Os10g37710, LOC_Os10g37760, LOC_Os10g37840, LOC_Os10g37920, LOC_Os10g37960, LOC_Os10g37990, LOC_Os10g38000, LOC_Os10g38080,
LOC_Os10g38170, LOC_Os10g38386, LOC_Os10g38550, LOC_Os10g38664, LOC_Os10g38770, LOC_Os10g38820, LOC_Os10g38860, LOC_Os10g38920, LOC_Os10g38970, LOC_Os10g39000, LOC_Os10g39044, LOC_Os10g39060, LOC_Os10g39140, LOC_Os10g39190, LOC_Os10g39220, LOC_Os10g39430, LOC_Os10g39434, LOC_Os10g39460, LOC_Os10g39510, LOC_Os10g39590, LOC_Os10g39740, LOC_Os10g39744, LOC_Os10g39790, LOC_Os10g39800, LOC_Os10g39830,
LOC_Os10g39900, LOC_Os10g39932, LOC_Os10g39990, LOC_Os10g40010, LOC_Os10g40060, LOC_Os10g40070, LOC_Os10g40080, LOC_Os10g40120, LOC_Os10g40200, LOC_Os10g40280, LOC_Os10g40300, LOC_Os10g40390, LOC_Os10g40410, LOC_Os10g40540, LOC_Os10g40550, LOC_Os10g40555, LOC_Os10g40559, LOC_Os10g40584, LOC_Os10g40600, LOC_Os10g40610, LOC_Os10g40740, LOC_Os10g40780, LOC_Os10g40790, LOC_Os10g40840, LOC_Os10g40900,
LOC_Os10g40920, LOC_Os10g41030, LOC_Os10g41050, LOC_Os10g41070, LOC_Os10g41090, LOC_Os10g41180, LOC_Os10g41190, LOC_Os10g41220, LOC_Os10g41240, LOC_Os10g41270, LOC_Os10g41280, LOC_Os10g41340, LOC_Os10g41440, LOC_Os10g41660, LOC_Os10g41730, LOC_Os10g41740, LOC_Os10g41770, LOC_Os10g41790, LOC_Os10g41800, LOC_Os10g41810, LOC_Os10g41850, LOC_Os10g42080, LOC_Os10g42196, LOC_Os10g42210, LOC_Os10g42250,
LOC_Os10g42270, LOC_Os10g42320, LOC_Os10g42390, LOC_Os10g42404, LOC_Os10g42439, LOC_Os10g42520, LOC_Os10g42760, LOC_Os10g42800, LOC_Os10g42950, LOC_Os10g42980, LOC_Os10g43060, LOC_Os11g01010, LOC_Os11g01050, LOC_Os11g01074, LOC_Os11g01090, LOC_Os11g01100, LOC_Os11g01210, LOC_Os11g01240, LOC_Os11g01280, LOC_Os11g01290, LOC_Os11g01350, LOC_Os11g01410, LOC_Os11g01420, LOC_Os11g01470, LOC_Os11g01520,
LOC_Os11g01540, LOC_Os11g01594, LOC_Os11g01869, LOC_Os11g01880, LOC_Os11g01890, LOC_Os11g02020, LOC_Os11g02090, LOC_Os11g02180, LOC_Os11g02230, LOC_Os11g02320, LOC_Os11g02450, LOC_Os11g02480, LOC_Os11g02490, LOC_Os11g02510, LOC_Os11g02600, LOC_Os11g02640, LOC_Os11g02650, LOC_Os11g02660, LOC_Os11g02680, LOC_Os11g02740, LOC_Os11g02760, LOC_Os11g02800, LOC_Os11g02810, LOC_Os11g02830, LOC_Os11g02840,
LOC_Os11g02930, LOC_Os11g03060, LOC_Os11g03080, LOC_Os11g03090, LOC_Os11g03130, LOC_Os11g03200, LOC_Os11g03320, LOC_Os11g03400, LOC_Os11g03450, LOC_Os11g03460, LOC_Os11g03530, LOC_Os11g03720, LOC_Os11g03760, LOC_Os11g03890, LOC_Os11g04050, LOC_Os11g04060, LOC_Os11g04220, LOC_Os11g04295, LOC_Os11g04330, LOC_Os11g04370, LOC_Os11g04380, LOC_Os11g04409, LOC_Os11g04440, LOC_Os11g04470, LOC_Os11g04570,
LOC_Os11g04590, LOC_Os11g04650, LOC_Os11g04730, LOC_Os11g04760, LOC_Os11g04800, LOC_Os11g04850, LOC_Os11g04890, LOC_Os11g04920, LOC_Os11g04940, LOC_Os11g04950, LOC_Os11g04954, LOC_Os11g04960, LOC_Os11g05070, LOC_Os11g05110, LOC_Os11g05130, LOC_Os11g05140, LOC_Os11g05170, LOC_Os11g05180, LOC_Os11g05240, LOC_Os11g05280, LOC_Os11g05290, LOC_Os11g05300, LOC_Os11g05310, LOC_Os11g05320, LOC_Os11g05340,
LOC_Os11g05350, LOC_Os11g05360, LOC_Os11g05370, LOC_Os11g05400, LOC_Os11g05420, LOC_Os11g05440, LOC_Os11g05460, LOC_Os11g05530, LOC_Os11g05562, LOC_Os11g05630, LOC_Os11g05640, LOC_Os11g05730, LOC_Os11g05930, LOC_Os11g05940, LOC_Os11g05970, LOC_Os11g05990, LOC_Os11g06030, LOC_Os11g06070, LOC_Os11g06200, LOC_Os11g06230, LOC_Os11g06310, LOC_Os11g06320, LOC_Os11g06330, LOC_Os11g06350, LOC_Os11g06370,
LOC_Os11g06420, LOC_Os11g06520, LOC_Os11g06670, LOC_Os11g06680, LOC_Os11g06710, LOC_Os11g06750, LOC_Os11g06770, LOC_Os11g06780, LOC_Os11g06830, LOC_Os11g06850, LOC_Os11g06860, LOC_Os11g06930, LOC_Os11g06940, LOC_Os11g07010, LOC_Os11g07030, LOC_Os11g07070, LOC_Os11g07090, LOC_Os11g07124, LOC_Os11g07230, LOC_Os11g07280, LOC_Os11g07290, LOC_Os11g07300, LOC_Os11g07320, LOC_Os11g07340, LOC_Os11g07350,
LOC_Os11g07420, LOC_Os11g07500, LOC_Os11g07510, LOC_Os11g07550, LOC_Os11g07590, LOC_Os11g07600, LOC_Os11g07620, LOC_Os11g07660, LOC_Os11g07690, LOC_Os11g07710, LOC_Os11g08050, LOC_Os11g08060, LOC_Os11g08235, LOC_Os11g08240, LOC_Os11g08260, LOC_Os11g08360, LOC_Os11g08410, LOC_Os11g08420, LOC_Os11g08440, LOC_Os11g08460, LOC_Os11g08470, LOC_Os11g08500, LOC_Os11g08520, LOC_Os11g08590, LOC_Os11g08640

Regulon: LOC_Os03g15660 targets
